A KEGG organism pathway
Organism: Streptomyces glaucescens (Prokaryotes > Bacteria > Actinomycetota > Streptomyces)
Derived from the reference map by orthology, which does not show that the pathway is active here.

Reactions:
- UDP-N-acetyl-alpha-D-glucosamine => UDP-N-acetyl-3-(1-carboxyvinyl)-D-glucosamine. Phosphoenolpyruvate + UDP-N-acetyl-alpha-D-glucosamine <=> UDP-N-acetyl-3-(1-carboxyvinyl)-D-glucosamine + Orthophosphate (R00660, EC 2.5.1.7). Catalysed by UDP-N-acetylglucosamine 1-carboxyvinyltransferase: SGLAU_25695, murA (SGLAU_13360).
- UDP-N-acetyl-3-(1-carboxyvinyl)-D-glucosamine => UDP-N-acetylmuramate. UDP-N-acetylmuramate + NAD+ <=> UDP-N-acetyl-3-(1-carboxyvinyl)-D-glucosamine + NADH + H+ (R03191, EC 1.3.1.98). Catalysed by UDP-N-acetylmuramate dehydrogenase: murB (SGLAU_19970).
- UDP-N-acetylmuramate => UDP-N-acetylmuramoyl-L-alanine. ATP + UDP-N-acetylmuramate + L-Alanine <=> ADP + Orthophosphate + UDP-N-acetylmuramoyl-L-alanine (R03193, EC 6.3.2.8). Catalysed by UDP-N-acetylmuramate--alanine ligase: murC (SGLAU_25970).
- UDP-N-acetylmuramoyl-L-alanine => UDP-N-acetylmuramoyl-L-alanyl-D-glutamate. ATP + UDP-N-acetylmuramoyl-L-alanine + D-Glutamate <=> ADP + Orthophosphate + UDP-N-acetylmuramoyl-L-alanyl-D-glutamate (R02783, EC 6.3.2.9). Catalysed by UDP-N-acetylmuramoylalanine--D-glutamate ligase: murD (SGLAU_09480).
- UDP-N-acetylmuramoyl-L-alanyl-gamma-D-glutamyl-L-lysine + D-Alanyl-D-alanine => UDPMurNAc(oyl-L-Ala-D-gamma-Glu-L-Lys-D-Ala-D-Ala). ATP + UDP-N-acetylmuramoyl-L-alanyl-gamma-D-glutamyl-L-lysine + D-Alanyl-D-alanine <=> ADP + Orthophosphate + UDPMurNAc(oyl-L-Ala-D-gamma-Glu-L-Lys-D-Ala-D-Ala) (R04573, EC 6.3.2.10). Catalysed by UDP-N-acetylmuramoyl-tripeptide--D-alanyl-D-alanine ligase: murF (SGLAU_09490).
- UDPMurNAc(oyl-L-Ala-D-gamma-Glu-L-Lys-D-Ala-D-Ala) + di-trans,poly-cis-Undecaprenyl phosphate => MurAc(oyl-L-Ala-D-gamma-Glu-L-Lys-D-Ala-D-Ala)-diphospho-undecaprenol. UDPMurNAc(oyl-L-Ala-D-gamma-Glu-L-Lys-D-Ala-D-Ala) + di-trans,poly-cis-Undecaprenyl phosphate <=> UMP + MurAc(oyl-L-Ala-D-gamma-Glu-L-Lys-D-Ala-D-Ala)-diphospho-undecaprenol (R05629, EC 2.7.8.13). Catalysed by phospho-N-acetylmuramoyl-pentapeptide-transferase: mraY (SGLAU_09485).
- MurAc(oyl-L-Ala-D-gamma-Glu-L-Lys-D-Ala-D-Ala)-diphospho-undecaprenol => Undecaprenyl-diphospho-N-acetylmuramoyl-(N-acetylglucosamine)-L-alanyl-gamma-D-glutamyl-L-lysyl-D-alanyl-D-alanine. MurAc(oyl-L-Ala-D-gamma-Glu-L-Lys-D-Ala-D-Ala)-diphospho-undecaprenol + UDP-N-acetyl-alpha-D-glucosamine <=> Undecaprenyl-diphospho-N-acetylmuramoyl-(N-acetylglucosamine)-L-alanyl-gamma-D-glutamyl-L-lysyl-D-alanyl-D-alanine + UDP (R05662, EC 2.4.1.227). Catalysed by UDP-N-acetylglucosamine--N-acetylmuramyl-(pentapeptide) pyrophosphoryl-undecaprenol N-acetylglucosamine transferase: murG (SGLAU_09470).
- Undecaprenyl-diphospho-N-acetylmuramoyl-(N-acetylglucosamine)-L-alanyl-gamma-D-glutamyl-L-lysyl-D-alanyl-D-alanine => Undecaprenyl-diphospho-N-acetylmuramoyl-(N-acetylglucosamine)-L-alanyl-D-isoglutaminyl-L-lysyl-D-alanyl-D-alanine. ATP + Undecaprenyl-diphospho-N-acetylmuramoyl-(N-acetylglucosamine)-L-alanyl-gamma-D-glutamyl-L-lysyl-D-alanyl-D-alanine + Ammonia <=> ADP + Orthophosphate + Undecaprenyl-diphospho-N-acetylmuramoyl-(N-acetylglucosamine)-L-alanyl-D-isoglutaminyl-L-lysyl-D-alanyl-D-alanine (R05030, EC 6.3.5.13). Catalysed by lipid II isoglutaminyl synthase (glutamine-hydrolysing): SGLAU_04840; lipid II isoglutaminyl synthase (glutamine-hydrolysing): SGLAU_04835.
- UDP-N-acetylmuramoyl-L-alanyl-D-glutamate => UDP-N-acetylmuramoyl-L-alanyl-gamma-D-glutamyl-meso-2,6-diaminopimelate. ATP + UDP-N-acetylmuramoyl-L-alanyl-D-glutamate + meso-2,6-Diaminoheptanedioate <=> ADP + Orthophosphate + UDP-N-acetylmuramoyl-L-alanyl-gamma-D-glutamyl-meso-2,6-diaminopimelate (R02788, EC 6.3.2.13). Catalysed by UDP-N-acetylmuramoyl-L-alanyl-D-glutamate--2,6-diaminopimelate ligase: murE (SGLAU_09495).
- UDP-N-acetylmuramoyl-L-alanyl-gamma-D-glutamyl-meso-2,6-diaminopimelate + D-Alanyl-D-alanine => UDP-N-acetylmuramoyl-L-alanyl-D-glutamyl-6-carboxy-L-lysyl-D-alanyl-D-alanine. ATP + UDP-N-acetylmuramoyl-L-alanyl-gamma-D-glutamyl-meso-2,6-diaminopimelate + D-Alanyl-D-alanine <=> ADP + Orthophosphate + UDP-N-acetylmuramoyl-L-alanyl-D-glutamyl-6-carboxy-L-lysyl-D-alanyl-D-alanine (R04617, EC 6.3.2.10). Catalysed by UDP-N-acetylmuramoyl-tripeptide--D-alanyl-D-alanine ligase: murF.
- UDP-N-acetylmuramoyl-L-alanyl-D-glutamyl-6-carboxy-L-lysyl-D-alanyl-D-alanine + di-trans,poly-cis-Undecaprenyl phosphate => Undecaprenyl-diphospho-N-acetylmuramoyl-L-alanyl-D-glutamyl-meso-2,6-diaminopimeloyl-D-alanyl-D-alanine. UDP-N-acetylmuramoyl-L-alanyl-D-glutamyl-6-carboxy-L-lysyl-D-alanyl-D-alanine + di-trans,poly-cis-Undecaprenyl phosphate <=> UMP + Undecaprenyl-diphospho-N-acetylmuramoyl-L-alanyl-D-glutamyl-meso-2,6-diaminopimeloyl-D-alanyl-D-alanine (R05630, EC 2.7.8.13). Catalysed by phospho-N-acetylmuramoyl-pentapeptide-transferase: mraY.
- Undecaprenyl-diphospho-N-acetylmuramoyl-L-alanyl-D-glutamyl-meso-2,6-diaminopimeloyl-D-alanyl-D-alanine => Undecaprenyl-diphospho-N-acetylmuramoyl-(N-acetylglucosamine)-L-alanyl-D-glutamyl-meso-2,6-diaminopimeloyl-D-alanyl-D-alanine. Undecaprenyl-diphospho-N-acetylmuramoyl-L-alanyl-D-glutamyl-meso-2,6-diaminopimeloyl-D-alanyl-D-alanine + UDP-N-acetyl-alpha-D-glucosamine <=> Undecaprenyl-diphospho-N-acetylmuramoyl-(N-acetylglucosamine)-L-alanyl-D-glutamyl-meso-2,6-diaminopimeloyl-D-alanyl-D-alanine + UDP (R05032, EC 2.4.1.227). Catalysed by UDP-N-acetylglucosamine--N-acetylmuramyl-(pentapeptide) pyrophosphoryl-undecaprenol N-acetylglucosamine transferase: murG.
- UDP-N-acetyl-3-(1-carboxyvinyl)-D-glucosamine => UDP-N-acetylmuramate. UDP-N-acetylmuramate + NADP+ <=> UDP-N-acetyl-3-(1-carboxyvinyl)-D-glucosamine + NADPH + H+ (R03192, EC 1.3.1.98). Catalysed by UDP-N-acetylmuramate dehydrogenase: murB.
- D-Alanine <=> D-Alanyl-D-alanine. ATP + 2 D-Alanine <=> ADP + Orthophosphate + D-Alanyl-D-alanine (R01150, EC 6.3.2.4). Catalysed by D-alanine-D-alanine ligase: ddl (SGLAU_23950).
- trans,trans-Farnesyl diphosphate => di-trans,poly-cis-Undecaprenyl diphosphate. trans,trans-Farnesyl diphosphate + 8 Isopentenyl diphosphate <=> di-trans,poly-cis-Undecaprenyl diphosphate + 8 Diphosphate (R06447, EC 2.5.1.31). Catalysed by undecaprenyl diphosphate synthase: uppS1 (SGLAU_11465), SGLAU_00780.
- di-trans,poly-cis-Undecaprenyl diphosphate => di-trans,poly-cis-Undecaprenyl phosphate. di-trans,poly-cis-Undecaprenyl diphosphate + H2O <=> di-trans,poly-cis-Undecaprenyl phosphate + Orthophosphate (R05627, EC 3.6.1.27). Catalysed by undecaprenyl-diphosphatase: uppP2 (SGLAU_05310); undecaprenyl-diphosphatase: SGLAU_16040.

Other genes on the map:
- SGLAU_21695: penicillin-binding protein [K05366; EC 2.4.99.28, 3.4.16.4]
- SGLAU_11885: penicillin-binding protein 2 [K05515; EC 3.4.16.4]
- SGLAU_09500: stage V sporulation protein D [K03587; EC 3.4.16.4]
- SGLAU_22830: penicillin-binding protein [K05364]
- SGLAU_08390: penicillin-binding protein [K05364]
- SGLAU_17155: penicillin-binding protein 2 [K05364]
- SGLAU_14835: D-alanyl-D-alanine carboxypeptidase [K07258; EC 3.4.16.4]
- SGLAU_17590: D-alanyl-D-alanine carboxypeptidase [K07258; EC 3.4.16.4]
- SGLAU_03260: D-alanyl-D-alanine carboxypeptidase [K07258; EC 3.4.16.4]
- SGLAU_20855: D-alanyl-D-alanine carboxypeptidase [K07258; EC 3.4.16.4]
- SGLAU_18765: D-alanyl-D-alanine carboxypeptidase/D-alanyl-D-alanine-endopeptidase [K07259; EC 3.4.16.4, 3.4.21.-]

This pathway is Peptidoglycan biosynthesis - Streptomyces glaucescens.
KEGG pathway sgu00550
Class: Metabolism > Glycan biosynthesis and metabolism
